# A6J9I5
Organism: Rattus norvegicus (translated from human by orthology)
Evidence: text mining, prediction, high-throughput screens or automatic expansion of pathway diagrams; not curated as such by hand
Identifier: A6J9I5

Text-mined or predicted regulation:
- Egfr acts on A6J9I5 [REACH; PMID 24554703]
- Ephb2 acts on A6J9I5 [REACH; PMID 24378532]
- Transcription factors without a cited paper, each regulates transcription of A6J9I5: A0A0A0MY02, A6JMJ5, Arid2, Cebpd, Foxp2, Zeb1, Zhx2 [ReMap, DoRothEA confidence D]; A0A8I5ZMQ8 [ENCODE-proximal, PAZAR, DoRothEA confidence D]; E2f4, Esr1, Ets1, Fos, Tfap2c [PAZAR, DoRothEA confidence D]; Egr1 [ARACNe-GTEx, PAZAR, DoRothEA confidence D]; Gtf2b, Nr3c1, Polr3a, Tbp, Zbtb7a [ENCODE-proximal]; Hnf4a [JASPAR, PAZAR, DoRothEA confidence C]; Mitf [HOCOMOCO, PAZAR, DoRothEA confidence C]